# Phagosome - Sturnira hondurensis
KEGG pathway shon04145
Organism: Sturnira hondurensis (Eukaryotes > Animals > Mammals > Chiroptera)
Genes are placed on KEGG's reference pathway by orthology. The organism may not use every step.
Class: Cellular Processes > Transport and catabolism

## Interactions and regulation (reference wiring, genes placed by orthology)
- Key: -> activation, -| inhibition, => induced expression, =| repressed expression, --- binding, -+- dissociation, ..> indirect effect, -/- lost interaction, ... state change.
- the complex of EEA1 + RAB5A/RAB5B/RAB5C --- PIK3C3
- the complex of DYNC1H1 group (DYNC1H1, DYNC2H1, DYNC1I2, DYNC1I1, DYNC1LI2, DYNC1LI1) + RAB7A/RAB7B + RILP --- the complex of TUBA4A group (TUBA4A, TUBA1C, TUBA3C, TUBA8, TUBAL3, 118975343 [TUBA], 118976453 [TUBA], 118976454 [TUBA], 119001898 [TUBA]) + TUBB4B group (TUBB4B, TUBB4A, TUBB2A, TUBB, TUBB1, TUBB3, TUBB6, 118976073 [TUBB], 118986450 [TUBB], 119001021 [TUBB])
- TUBA4A group --- TUBB4B group

## Genes
- PIK3C3 (118978222): phosphatidylinositol 3-kinase catalytic subunit type 3 [K00914; EC 2.7.1.137]
- PIKFYVE (118975709): 1-phosphatidylinositol 3-phosphate 5-kinase isoform X1 [K00921; EC 2.7.1.150]
- PIK3CD (118986375): phosphatidylinositol 4,5-bisphosphate 3-kinase catalytic subunit delta isoform isoform X1 [K00922; EC 2.7.1.153]
- 118995662: phosphatidylinositol-4,5-bisphosphate 3-kinase catalytic subunit alpha/beta/delta [K00922; EC 2.7.1.153]
- PIK3CB (118997522): phosphatidylinositol 4,5-bisphosphate 3-kinase catalytic subunit beta isoform isoform X1 [K00922; EC 2.7.1.153]
- ALPL (118977757): alkaline phosphatase, tissue-nonspecific isozyme [K01077; EC 3.1.3.1]
- 118999173: intestinal-type alkaline phosphatase-like [K01077; EC 3.1.3.1]
- ELANE (118984390): neutrophil elastase [K01327; EC 3.4.21.37]
- PRTN3 (118984391): myeloblastin [K01350; EC 3.4.21.76]
- CTSB (118984315): cathepsin B isoform X1 [K01363; EC 3.4.22.1]
- 118993677: cathepsin L [K01365; EC 3.4.22.15]
- CTSV (118993699): cathepsin L [K01365; EC 3.4.22.15]
- CTSD (118988338): cathepsin D [K01379; EC 3.4.23.5]
- MMP8 (118975723): matrix metalloproteinase-8 (neutrophil collagenase) [K01402; EC 3.4.24.34]
- MMP9 (118985553): matrix metalloproteinase-9 isoform X1 [K01403; EC 3.4.24.35]
- DNM3 (118979186): dynamin-3 isoform X1 [K01528; EC 3.6.5.5]
- DNM1 (118980229): dynamin-1 isoform X1 [K01528; EC 3.6.5.5]
- ATP6V1H (118979336): V-type H+-transporting ATPase subunit H [K02144]
- ATP6V1A (118994737): V-type H+-transporting ATPase subunit A [K02145; EC 7.1.2.2]
- ATP6V0D1 (118983865): V-type H+-transporting ATPase subunit d [K02146]
- ATP6V0D2 (118989892): V-type H+-transporting ATPase subunit d [K02146]
- ATP6V1B2 (118975057): V-type proton ATPase subunit B, brain isoform [K02147]
- ATP6V1B1 (118988488): V-type proton ATPase subunit B, kidney isoform [K02147]
- ATP6V1C1 (118988579): V-type H+-transporting ATPase subunit C [K02148]
- ATP6V1C2 (118988764): V-type H+-transporting ATPase subunit C [K02148]
- ATP6V1D (118976649): V-type H+-transporting ATPase subunit D [K02149]
- ATP6V1E1 (118995132): V-type H+-transporting ATPase subunit E [K02150]
- ATP6V1E2 (119001257): V-type H+-transporting ATPase subunit E [K02150]
- ATP6V1F (118989169): V-type H+-transporting ATPase subunit F [K02151]
- ATP6V1G2 (118987589): V-type H+-transporting ATPase subunit G [K02152]
- ATP6V1G1 (118995961): V-type H+-transporting ATPase subunit G [K02152]
- ATP6V1G3 (119003919): V-type H+-transporting ATPase subunit G [K02152]
- ATP6V0E2 (118979490): V-type H+-transporting ATPase subunit e [K02153]
- ATP6V0E1 (118994959): V-type H+-transporting ATPase subunit e [K02153]
- ATP6V0A1 (118978125): V-type proton ATPase 116 kDa subunit a1 isoform X1 [K02154]
- ATP6V0A4 (118989098): V-type proton ATPase 116 kDa subunit a isoform X1 [K02154]
- ATP6V0A2 (118991018): V-type proton ATPase 116 kDa subunit a2 [K02154]
- TCIRG1 (118998381): V-type proton ATPase 116 kDa subunit a3 isoform X1 [K02154]
- ATP6V0C (118978799): V-type H+-transporting ATPase 16kDa proteolipid subunit [K02155]
- PIK3R2 (118975178): phosphatidylinositol 3-kinase regulatory subunit beta [K02649]
- PIK3R3 (118982454): phosphatidylinositol 3-kinase regulatory subunit gamma isoform X1 [K02649]
- PIK3R1 (118998595): phosphatidylinositol 3-kinase regulatory subunit alpha isoform X1 [K02649]
- ATP6V0B (119003347): V-type H+-transporting ATPase 21kDa proteolipid subunit [K03661]
- ATP6AP1 (118994311): V-type H+-transporting ATPase S1 subunit [K03662]
- C3 (118984567): complement C3 [K03990]
- 118996160: mannose-binding protein A-like [K03991]
- 118996161: mannose-binding protein A-like [K03991]
- MBL2 (119001523): mannose-binding protein C isoform X1 [K03991]
- 118980775: complement component (3b/4b) receptor 1 [K04011]
- 118982574: complement component (3b/4b) receptor 1 [K04011]
- CD14 (118998143): monocyte differentiation antigen CD14 [K04391]
- RAC1 (118995001): ras-related C3 botulinum toxin substrate 1 isoform X1 [K04392]
- DCTN1 (119000084): dynactin subunit 1 isoform X1 [K04648]
- COMP (118975131): cartilage oligomeric matrix protein isoform X1 [K04659]
- THBS4 (118977353): thrombospondin-4 [K04659]
- THBS3 (118990158): thrombospondin-3 [K04659]
- THBS2 (118999646): thrombospondin-2 [K04659]
- CFTR (118999581): cystic fibrosis transmembrane conductance regulator [K05031; EC 5.6.1.6]
- TLR1 (118999647): toll-like receptor 1 [K05398]
- TAP1 (118991465): antigen peptide transporter 1 isoform X1 [K05653; EC 7.4.2.14]
- TAP2 (118991466): antigen peptide transporter 2 [K05654; EC 7.4.2.14]
- ACTB (118995015): actin, cytoplasmic 1 [K05692]
- ACTG1 (119002891): actin, cytoplasmic 2 [K05692]
- ITGB1 (118991564): integrin beta-1 [K05719]
- SYK (118983557): tyrosine-protein kinase SYK isoform X1 [K05855; EC 2.7.10.2]
- CD36 (119000991): platelet glycoprotein 4 [K06259]
- ITGAM (118978279): integrin alpha-M isoform X1 [K06461]
- 118979169: low affinity immunoglobulin gamma Fc receptor III [K06463]
- ITGB2 (119000253): integrin beta-2 [K06464]
- 118979127: low affinity immunoglobulin gamma Fc receptor II-a [K06472]
- ITGA2 (118981671): integrin alpha-2 isoform X1 [K06481]
- ITGAV (118985328): integrin alpha-V isoform X1 [K06487]
- ITGB3 (119003549): integrin beta-3 [K06493]
- CD63 (118975847): CD63 antigen [K06497]
- FCGR1A (118982019): high affinity immunoglobulin gamma Fc receptor I isoform X1 [K06498]
- LAMP1 (118984251): lysosome-associated membrane glycoprotein 1 isoform X1 [K06528]
- LAMP2 (118993279): lysosome-associated membrane glycoprotein 2 [K06528]
- MSR1 (118993115): macrophage scavenger receptor 1 [K06558]
- PLA2R1 (118985787): mannose receptor, C type [K06560]
- MRC1 (118997147): mannose receptor, C type [K06560]
- MRC2 (119003477): mannose receptor, C type [K06560]
- CD209 (118994047): C-type lectin domain family 4 member L/M [K06563]
- ITGB5 (118978309): integrin beta-5 [K06588]
- 118974354: patr class I histocompatibility antigen, A-126 alpha chain-like isoform X1 [K06751]
- 118974356: HLA class I histocompatibility antigen, alpha chain E-like [K06751]
- 118974594: popy Class I histocompatibility antigen, A-1 alpha chain-like [K06751]
- 118974887: patr class I histocompatibility antigen, A-2 alpha chain-like [K06751]
- 118976536: HLA class I histocompatibility antigen, alpha chain G-like [K06751]
- 118977201: saoe class I histocompatibility antigen, A alpha chain-like [K06751]
- 118977214: patr class I histocompatibility antigen, alpha chain E-like [K06751]
- 118977705: HLA class I histocompatibility antigen, alpha chain F-like [K06751]
- 118978534: class I histocompatibility antigen, Gogo-B*0101 alpha chain-like [K06751]
- 118978541: HLA class I histocompatibility antigen, alpha chain G-like [K06751]
- 118978542: patr class I histocompatibility antigen, A-126 alpha chain-like isoform X1 [K06751]
- 118979575: LOW QUALITY PROTEIN: saoe class I histocompatibility antigen, A alpha chain-like [K06751]
- 118980727: H-2 class I histocompatibility antigen, Q9 alpha chain-like [K06751]
- 118980772: patr class I histocompatibility antigen, A-126 alpha chain-like [K06751]
- 118981397: saoe class I histocompatibility antigen, A alpha chain-like [K06751]
- 118981398: LOW QUALITY PROTEIN: patr class I histocompatibility antigen, A-126 alpha chain-like [K06751]
- 118981399: HLA class I histocompatibility antigen, alpha chain F-like [K06751]
- 118981513: H-2 class I histocompatibility antigen, alpha chain-like [K06751]
- 118981536: HLA class I histocompatibility antigen, alpha chain G-like isoform X1 [K06751]
- 118981733: popy Class I histocompatibility antigen, A-1 alpha chain-like isoform X1 [K06751]
- 118981759: patr class I histocompatibility antigen, A-126 alpha chain-like [K06751]
- 118982113: patr class I histocompatibility antigen, A-2 alpha chain-like isoform X1 [K06751]
- 118982708: popy class I histocompatibility antigen, alpha chain E-like isoform X1 [K06751]
- 118982813: patr class I histocompatibility antigen, A-2 alpha chain-like [K06751]
- 118982835: BOLA class I histocompatibility antigen, alpha chain BL3-7-like [K06751]
- 118982863: class I histocompatibility antigen, Gogo-B*0201 alpha chain-like [K06751]
- 118983746: BOLA class I histocompatibility antigen, alpha chain BL3-7-like [K06751]
- 118983999: saoe class I histocompatibility antigen, A alpha chain-like isoform X1 [K06751]
- 118984161: LOW QUALITY PROTEIN: patr class I histocompatibility antigen, A-2 alpha chain-like [K06751]
- 118984919: patr class I histocompatibility antigen, A-108 alpha chain-like [K06751]
- 118984920: LOW QUALITY PROTEIN: patr class I histocompatibility antigen, A-108 alpha chain-like [K06751]
- 118986505: patr class I histocompatibility antigen, B-2 alpha chain-like [K06751]
- 118986617: patr class I histocompatibility antigen, B-2 alpha chain-like [K06751]
- 118986866: popy Class I histocompatibility antigen, A-1 alpha chain-like isoform X1 [K06751]
- 118987037: patr class I histocompatibility antigen, A-2 alpha chain-like [K06751]
- 118987155: patr class I histocompatibility antigen, A-2 alpha chain-like [K06751]
- 118987156: saoe class I histocompatibility antigen, A alpha chain-like [K06751]
- 118991392: LOW QUALITY PROTEIN: patr class I histocompatibility antigen, A-2 alpha chain-like [K06751]
- 118991570: class I histocompatibility antigen, Gogo-C*0202 alpha chain-like isoform X1 [K06751]
- 118992170: class I histocompatibility antigen, Gogo-C*0202 alpha chain-like [K06751]
- 118992194: patr class I histocompatibility antigen, A-2 alpha chain-like [K06751]
- 118992220: patr class I histocompatibility antigen, A-126 alpha chain-like [K06751]
- 118993317: popy Class I histocompatibility antigen, A-1 alpha chain-like isoform X1 [K06751]
- 118994399: popy Class I histocompatibility antigen, A-1 alpha chain-like [K06751]
- 118995180: HLA class I histocompatibility antigen, alpha chain E-like [K06751]
- 118996659: class I histocompatibility antigen, Gogo-B*0102 alpha chain-like isoform X1 [K06751]
- 118996962: LOW QUALITY PROTEIN: patr class I histocompatibility antigen, A-126 alpha chain-like [K06751]
- 118997317: LOW QUALITY PROTEIN: patr class I histocompatibility antigen, A-126 alpha chain-like [K06751]
- 118997319: patr class I histocompatibility antigen, A-126 alpha chain-like [K06751]
- 118997469: HLA class I histocompatibility antigen, alpha chain F-like [K06751]
- 118999075: HLA class I histocompatibility antigen, alpha chain G-like [K06751]
- 118999079: patr class I histocompatibility antigen, A-126 alpha chain-like isoform X1 [K06751]
- 118999080: HLA class I histocompatibility antigen, alpha chain F-like isoform X1 [K06751]
- 118999324: patr class I histocompatibility antigen, A-126 alpha chain-like [K06751]
- 118999599: HLA class I histocompatibility antigen, alpha chain G-like [K06751]
- 119000606: saoe class I histocompatibility antigen, A alpha chain-like [K06751]
- 119001579: saoe class I histocompatibility antigen, A alpha chain-like [K06751]
- 119001581: patr class I histocompatibility antigen, A-2 alpha chain-like [K06751]
- 119002099: HLA class I histocompatibility antigen, B alpha chain-like [K06751]
- 119002841: class I histocompatibility antigen, Gogo-C*0202 alpha chain-like [K06751]
- 119003007: uncharacterized protein LOC119003007 [K06751]
- 119004008: patr class I histocompatibility antigen, A-2 alpha chain-like isoform X1 [K06751]
- 118981330: LOW QUALITY PROTEIN: HLA class II histocompatibility antigen, DP alpha 1 chain-like [K06752]
- 118981732: LOW QUALITY PROTEIN: HLA class II histocompatibility antigen, DP alpha 1 chain-like [K06752]
- 118982809: LOW QUALITY PROTEIN: RLA class II histocompatibility antigen, DP alpha-1 chain-like [K06752]
- 118984928: LOW QUALITY PROTEIN: RLA class II histocompatibility antigen, DP alpha-1 chain-like [K06752]
- 118991469: HLA class II histocompatibility antigen, DM beta chain isoform X1 [K06752]
- 118991472: HLA class II histocompatibility antigen, DM alpha chain isoform X1 [K06752]
- 118991540: LOW QUALITY PROTEIN: HLA class II histocompatibility antigen, DO beta chain-like [K06752]
- 118991542: uncharacterized protein LOC118991542 [K06752]
- 118999033: DLA class II histocompatibility antigen, DR-1 beta chain-like isoform X1 [K06752]
- 118999034: HLA class II histocompatibility antigen, DR alpha chain [K06752]
- 118999036: SLA class II histocompatibility antigen, DQ haplotype D alpha chain-like [K06752]
- 118999037: boLa class II histocompatibility antigen, DQB*0101 beta chain-like isoform X1 [K06752]
- 118999195: H-2 class II histocompatibility antigen, I-E beta chain-like [K06752]
- SEC61G (118983506): protein transport protein SEC61 subunit gamma and related proteins [K07342]
- 118986479: protein transport protein SEC61 subunit gamma and related proteins [K07342]
- 118975343: tubulin alpha-1D chain [K07374]
- TUBA4A (118975433): tubulin alpha-4A chain [K07374]
- 118976453: tubulin alpha-1B chain [K07374]
- 118976454: tubulin alpha-1B chain [K07374]
- TUBA1C (118976455): tubulin alpha-1C chain [K07374]
- TUBA3C (118980600): LOW QUALITY PROTEIN: tubulin alpha-3C chain [K07374]
- TUBA8 (118995139): tubulin alpha-8 chain [K07374]
- TUBAL3 (119000771): tubulin alpha chain-like 3 [K07374]
- 119001898: LOW QUALITY PROTEIN: tubulin alpha-3 chain-like [K07374]
- 118976073: tubulin beta chain-like [K07375]
- TUBB4B (118980397): tubulin beta-4B chain [K07375]
- TUBB4A (118984564): tubulin beta-4A chain [K07375]
- 118986450: tubulin beta-2B chain [K07375]
- TUBB2A (118986451): tubulin beta-2A chain [K07375]
- TUBB (118987612): tubulin beta chain [K07375]
- TUBB1 (118996546): tubulin beta-1 chain [K07375]
- 119001021: tubulin beta chain-like [K07375]
- TUBB3 (119001189): tubulin beta-3 chain [K07375]
- TUBB6 (119001977): tubulin beta-6 chain isoform X1 [K07375]
- RAC2 (119002327): ras-related C3 botulinum toxin substrate 2 [K07860]
- RAB27A (118992237): Ras-related protein Rab-27A [K07885]
- RAB27B (118978844): ras-related protein Rab-27B [K07886]
- RAB5A (119004015): ras-related protein Rab-5A [K07887]
- RAB5B (118975928): ras-related protein Rab-5B [K07888]
- RAB5C (118977983): ras-related protein Rab-5C [K07889]
- RAB7A (118978330): ras-related protein Rab-7a [K07897; EC 3.6.5.2]
- RAB7B (119001664): Ras-related protein Rab-7B [K07898]
- CYBA (118982972): cytochrome b-245, alpha polypeptide [K08009]
- NCF2 (118979123): neutrophil cytosolic factor 2 [K08010]
- NCF1 (118984026): neutrophil cytosolic factor 1 [K08011]
- NCF4 (119002359): neutrophil cytosolic factor 4 [K08012]
- CANX (118995091): calnexin [K08054]
- CALR (118984114): calreticulin [K08057]
- PIK3R4 (118997581): phosphoinositide 3-kinase regulatory subunit 4 [K08333; EC 2.7.11.1]
- BECN1 (118978058): beclin [K08334]
- 118994746: beclin [K08334]
- ATG12 (118977357): ubiquitin-like protein ATG12 isoform X1 [K08336]
- ATG7 (118990170): ubiquitin-like modifier-activating enzyme ATG7 isoform X1 [K08337]
- ATG5 (119000130): autophagy-related protein 5 [K08339]
- GABARAP (118974736): gamma-aminobutyric acid receptor-associated protein [K08341]
- GABARAPL2 (118999207): gamma-aminobutyric acid receptor-associated protein-like 2 [K08341]
- GABARAPL1 (119002209): gamma-aminobutyric acid receptor-associated protein-like 1 [K08341]
- ATG4C (118985185): cysteine protease ATG4 [K08342; EC 3.4.22.-]
- ATG4A (118997261): cysteine protease ATG4 [K08342; EC 3.4.22.-]
- ATG4B (119003101): cysteine protease ATG4 [K08342; EC 3.4.22.-]
- ATG3 (118993079): ubiquitin-like-conjugating enzyme ATG3 [K08343]
- STX7 (118986694): syntaxin-7 isoform X1 [K08488]
- STX18 (118986928): syntaxin 18 [K08492]
- 119002298: LOW QUALITY PROTEIN: synaptosomal-associated protein 23-like [K08508]
- 118979568: vesicle-associated membrane protein 8-like [K08515]
- VAMP7 (118996342): vesicle-associated membrane protein 7 isoform X1 [K08515]
- SEC22B (118981910): vesicle transport protein SEC22 [K08517]
- OLR1 (119002371): oxidised low-density lipoprotein receptor 1 [K08763]
- SEC61B (118979625): protein transport protein SEC61 subunit beta [K09481]
- COLEC12 (118976873): collectin sub-family member 12 [K10062]
- 118996157: pulmonary surfactant-associated protein A [K10067]
- 118996158: pulmonary surfactant-associated protein D [K10068]
- SFTPD (118996159): pulmonary surfactant-associated protein D [K10068]
- CLEC7A (119002457): C-type lectin domain family 7 member A [K10074]
- M6PR (119002535): cation-dependent mannose-6-phosphate receptor [K10089]
- FCN3 (118977857): ficolin [K10104]
- 118980239: ficolin [K10104]
- TLR2 (118995387): toll-like receptor 2 isoform X1 [K10159]
- TLR4 (118995970): toll-like receptor 4 [K10160]
- TLR6 (118999645): toll-like receptor 6 [K10169]
- DYNC1H1 (118976722): cytoplasmic dynein 1 heavy chain 1 [K10413]
- DYNC2H1 (119000404): cytoplasmic dynein 2 heavy chain 1 isoform X1 [K10414]
- DYNC1I2 (118985709): cytoplasmic dynein 1 intermediate chain 2 isoform X1 [K10415]
- DYNC1I1 (118987338): cytoplasmic dynein 1 intermediate chain 1 isoform X1 [K10415]
- DYNC1LI2 (118983900): cytoplasmic dynein 1 light intermediate chain 2 isoform X1 [K10416]
- DYNC1LI1 (119004027): cytoplasmic dynein 1 light intermediate chain 1 [K10416]
- DYNC2LI1 (119001314): cytoplasmic dynein 2 light intermediate chain 1 [K10417]
- 118974989: dynein light chain LC8-type [K10418]
- DYNLL2 (118980926): dynein light chain LC8-type [K10418]
- DYNLL1 (118991181): dynein light chain LC8-type [K10418]
- 118974445: dynein light chain Tctex-type 1/3 [K10420]
- DYNLT1 (118993999): dynein light chain Tctex-type 1/3 [K10420]
- DYNLT3 (118996255): dynein light chain Tctex-type 1/3 [K10420]
- DCTN2 (118975902): dynactin subunit 2 isoform X1 [K10424]
- DCTN3 (118979737): dynactin subunit 3 [K10425]
- DCTN4 (118986143): dynactin subunit 4 isoform X1 [K10426]
- DCTN5 (119003979): dynactin subunit 5 isoform X1 [K10427]
- DCTN6 (118993133): dynactin subunit 6 [K10428]
- 119002008: dynactin subunit 6-like [K10428]
- MAP1LC3B (118982988): microtubule-associated protein 1 light chain [K10435]
- MAP1LC3A (118985394): microtubule-associated protein 1 light chain [K10435]
- MAP1LC3C (118994816): microtubule-associated protein 1 light chain [K10435]
- MPO (119003703): myeloperoxidase [K10789; EC 1.11.2.2]
- SEC61A1 (118975903): protein transport protein SEC61 subunit alpha [K10956]
- SEC61A2 (119000846): protein transport protein SEC61 subunit alpha [K10956]
- ANPEP (118991964): aminopeptidase N [K11140; EC 3.4.11.2]
- HGS (119002506): hepatocyte growth factor-regulated tyrosine kinase substrate [K12182]
- EEA1 (118999929): early endosome antigen 1 [K12478]
- FCGR2B (118979067): low affinity immunoglobulin gamma Fc receptor II-b [K12560]
- NOS1 (118991149): nitric oxide synthase, brain [K13240; EC 1.14.13.39]
- VAMP2 (118974726): vesicle-associated membrane protein 2 [K13504]
- VAMP3 (118998129): vesicle-associated membrane protein 3 [K13505]
- STX12 (118994531): syntaxin-12 [K13813]
- CORO1A (119000420): coronin-1A [K13882]
- RILP (119003605): Rab-interacting lysosomal protein [K13883]
- MARCO (118989554): macrophage receptor with collagenous structure [K13884]
- SCARB1 (118991006): scavenger receptor class B member 1 isoform X1 [K13885]
- 118976419: lysozyme C, milk isozyme-like [K13915; EC 3.2.1.17]
- LYZ (118989361): lysozyme C [K13915; EC 3.2.1.17]
- ALB (118999093): albumin [K16141]
- ACTR1B (118992964): beta-centractin [K16575]
- ACTR1A (118999470): alpha-centractin [K16575]
- ACTR10 (118992446): actin-related protein 10 [K16576]
- THBS1 (118993608): thrombospondin-1 [K16857]
- LTF (118976194): lactotransferrin [K17283; EC 3.4.21.-]
- ATG16L1 (118999133): autophagy-related protein 16-1 [K17890]
- RUBCN (118978286): run domain Beclin-1 interacting and cysteine-rich containing protein [K19330]
- 118984013: Rab5 GDP/GTP exchange factor [K20131]
- OSBPL1A (118977225): oxysterol-binding protein-related protein 1/2 [K20174]
- OSBPL2 (118996564): oxysterol-binding protein-related protein 1/2 [K20174]
- VPS11 (119001938): vacuolar protein sorting-associated protein 11 [K20179]
- VPS16 (118985619): vacuolar protein sorting-associated protein 16 [K20180]
- VPS18 (118993568): vacuolar protein sorting-associated protein 18 [K20181]
- VPS33A (118991054): vacuolar protein sorting-associated protein 33A [K20182]
- VPS41 (118994017): vacuolar protein sorting-associated protein 41 [K20184]
- MON1A (118989461): vacuolar fusion protein MON1 [K20195]
- MON1B (118999200): vacuolar fusion protein MON1 [K20195]
- ATG16L2 (119002638): autophagy-related protein 16-2 [K20868]
- LCN2 (118980272): lipocalin 2 [K21129]
- UVRAG (118981645): UV radiation resistance-associated gene protein [K21249]
- CYBB (118996254): NADPH oxidase 2 [K21421; EC 1.-.-.-]
- HVCN1 (118991094): voltage-gated hydrogen channel 1 [K22644]
- BPI (118985467): bactericidal permeability-increasing protein [K25374]
- TIMD4 (118986113): T-cell immunoglobulin and mucin domain-containing protein 4 [K26936]
- CCZ1 (118994990): vacuolar fusion protein CCZ1, animal type [K27045]
- GAPVD1 (118980389): GTPase-activating protein and VPS9 domain-containing protein 1 [K27566]
